Organism: Lottiidibacillus patelloidae. Proteins placed by automatic annotation (unreviewed entries).

Other members. Genes: CIB95_11045 (A0A263BT51)

Pathway: butanoate metabolism (lipid metabolism) in Lottiidibacillus patelloidae.
